# Protein modification > phosphorylation (part 2 of 2)

Organism: Oryza alta
Source: MapMan bin assignment (PLAZA 5.0)

Protein modification > phosphorylation > TKL protein kinase superfamily, continued:
GWHGAZTO059593 GWHGAZTO016475 GWHGAZTO007772 GWHGAZTO078096 GWHGAZTO072780 GWHGAZTO085245 GWHGAZTO005263 GWHGAZTO017843 GWHGAZTO076946 GWHGAZTO043786 GWHGAZTO019448 GWHGAZTO005354 GWHGAZTO013322 GWHGAZTO071466 GWHGAZTO083396 GWHGAZTO067706 GWHGAZTO073348 GWHGAZTO067640 GWHGAZTO078771 GWHGAZTO058013 GWHGAZTO086257 GWHGAZTO001363 GWHGAZTO039721 GWHGAZTO031236 GWHGAZTO068601
GWHGAZTO007762 GWHGAZTO055612 GWHGAZTO016891 GWHGAZTO003311 GWHGAZTO031486 GWHGAZTO061088 GWHGAZTO082386 GWHGAZTO060161 GWHGAZTO005666 GWHGAZTO049311 GWHGAZTO031655 GWHGAZTO021979 GWHGAZTO018788 GWHGAZTO060660 GWHGAZTO016968 GWHGAZTO000601 GWHGAZTO039742 GWHGAZTO004316 GWHGAZTO069088

Protein modification > phosphorylation > protein kinase (CDC7) (2):
GWHGAZTO009841, GWHGAZTO062106

Protein modification > phosphorylation > protein kinase (Haspin) (2):
GWHGAZTO045243, GWHGAZTO092744

Protein modification > phosphorylation > bifunctional protein kinase and mRNA endoribonuclease (IRE) (1):
GWHGAZTO043760

Protein modification > phosphorylation > protein kinase (NAK) (9):
GWHGAZTO097019 GWHGAZTO070904 GWHGAZTO050530 GWHGAZTO097528 GWHGAZTO050217 GWHGAZTO070903 GWHGAZTO019285 GWHGAZTO096723 GWHGAZTO051084

Protein modification > phosphorylation > protein kinase (NEK) (13):
GWHGAZTO006120 GWHGAZTO015779 GWHGAZTO019275 GWHGAZTO025647 GWHGAZTO035067 GWHGAZTO042284 GWHGAZTO058433 GWHGAZTO067631 GWHGAZTO070887 GWHGAZTO075588 GWHGAZTO083978 GWHGAZTO089933 GWHGAZTO089934

Protein modification > phosphorylation > protein kinase (SCY1) (2):
GWHGAZTO056190, GWHGAZTO003848

Protein modification > phosphorylation > protein kinase (TTK) (2):
GWHGAZTO076163, GWHGAZTO026219

Protein modification > phosphorylation > protein kinase (ULK) (9):
GWHGAZTO000217 GWHGAZTO050901 GWHGAZTO014651 GWHGAZTO001711 GWHGAZTO023277 GWHGAZTO066547 GWHGAZTO054277 GWHGAZTO066548 GWHGAZTO021851

Protein modification > phosphorylation > protein kinase (VPS15) (2):
GWHGAZTO072861, GWHGAZTO021254

Protein modification > phosphorylation > protein kinase (WEE) (2):
GWHGAZTO068182 GWHGAZTO016463

Protein modification > phosphorylation > STE protein kinase superfamily (91):
GWHGAZTO000106 GWHGAZTO001638 GWHGAZTO001942 GWHGAZTO002972 GWHGAZTO003770 GWHGAZTO004572 GWHGAZTO004573 GWHGAZTO004575 GWHGAZTO009405 GWHGAZTO010160 GWHGAZTO010571 GWHGAZTO010897 GWHGAZTO013388 GWHGAZTO013811 GWHGAZTO016820 GWHGAZTO018057 GWHGAZTO019007 GWHGAZTO019967 GWHGAZTO020034 GWHGAZTO020222 GWHGAZTO021205 GWHGAZTO021770 GWHGAZTO022863 GWHGAZTO023515 GWHGAZTO026209
GWHGAZTO026341 GWHGAZTO026342 GWHGAZTO026746 GWHGAZTO026840 GWHGAZTO029694 GWHGAZTO030868 GWHGAZTO032389 GWHGAZTO036006 GWHGAZTO036007 GWHGAZTO036923 GWHGAZTO037292 GWHGAZTO037293 GWHGAZTO038503 GWHGAZTO038598 GWHGAZTO038725 GWHGAZTO041809 GWHGAZTO042339 GWHGAZTO044077 GWHGAZTO044680 GWHGAZTO044769 GWHGAZTO048532 GWHGAZTO051149 GWHGAZTO055381 GWHGAZTO056137 GWHGAZTO056934
GWHGAZTO056936 GWHGAZTO056939 GWHGAZTO056940 GWHGAZTO059729 GWHGAZTO059731 GWHGAZTO061720 GWHGAZTO062750 GWHGAZTO063205 GWHGAZTO065378 GWHGAZTO065725 GWHGAZTO068559 GWHGAZTO069660 GWHGAZTO070646 GWHGAZTO071623 GWHGAZTO071695 GWHGAZTO072609 GWHGAZTO072610 GWHGAZTO072781 GWHGAZTO072814 GWHGAZTO075915 GWHGAZTO076259 GWHGAZTO076261 GWHGAZTO076639 GWHGAZTO076729 GWHGAZTO079371
GWHGAZTO080543 GWHGAZTO081443 GWHGAZTO084938 GWHGAZTO084940 GWHGAZTO085814 GWHGAZTO086142 GWHGAZTO087219 GWHGAZTO087299 GWHGAZTO087418 GWHGAZTO089521 GWHGAZTO089993 GWHGAZTO091592 GWHGAZTO092191 GWHGAZTO092285 GWHGAZTO095113 GWHGAZTO097612

Protein modification > phosphorylation > protein kinase (TLK) (2):
GWHGAZTO026689, GWHGAZTO076591

Protein modification > phosphorylation > atypical protein kinase (RIO) (4):
- GWHGAZTO006349
- GWHGAZTO042146
- GWHGAZTO058685
- GWHGAZTO089832

Protein modification > phosphorylation > atypical protein kinase (ABC1) (31):
GWHGAZTO002358 GWHGAZTO045903 GWHGAZTO021335 GWHGAZTO050310 GWHGAZTO031916 GWHGAZTO010951 GWHGAZTO044535 GWHGAZTO096803 GWHGAZTO064437 GWHGAZTO063156 GWHGAZTO045669 GWHGAZTO042672 GWHGAZTO073044 GWHGAZTO019171 GWHGAZTO090337 GWHGAZTO073499 GWHGAZTO043695 GWHGAZTO058821 GWHGAZTO076083 GWHGAZTO054777 GWHGAZTO092038 GWHGAZTO091222 GWHGAZTO031723 GWHGAZTO089119 GWHGAZTO072943
GWHGAZTO070783 GWHGAZTO034091 GWHGAZTO006494 GWHGAZTO026136 GWHGAZTO083024 GWHGAZTO021429

Protein modification > phosphorylation > bifunctional cGMP-dependent protein kinase and phosphatase (PKG) (2):
GWHGAZTO069371, GWHGAZTO017715

Protein modification > phosphorylation > protein tyrosine phosphatase (PTP) superfamily (15):
GWHGAZTO010722, GWHGAZTO013858, GWHGAZTO013903, GWHGAZTO014560, GWHGAZTO021020, GWHGAZTO037457, GWHGAZTO049747, GWHGAZTO050036, GWHGAZTO062866, GWHGAZTO065771, GWHGAZTO065815, GWHGAZTO066463, GWHGAZTO072627, GWHGAZTO086313, GWHGAZTO096321

Protein modification > phosphorylation > protein serine/threonine phosphatase superfamily (199):
GWHGAZTO000387, GWHGAZTO001080, GWHGAZTO001709, GWHGAZTO001718, GWHGAZTO001764, GWHGAZTO001936, GWHGAZTO002039, GWHGAZTO002173, GWHGAZTO002455, GWHGAZTO002514, GWHGAZTO003016, GWHGAZTO003537, GWHGAZTO003674, GWHGAZTO003872, GWHGAZTO004194, GWHGAZTO004503, GWHGAZTO005946, GWHGAZTO007206, GWHGAZTO008360, GWHGAZTO008361, GWHGAZTO008500, GWHGAZTO008995, GWHGAZTO009608, GWHGAZTO009632, GWHGAZTO010120,
GWHGAZTO011202, GWHGAZTO011526, GWHGAZTO012537, GWHGAZTO013338, GWHGAZTO015610, GWHGAZTO015923, GWHGAZTO016564, GWHGAZTO016832, GWHGAZTO016944, GWHGAZTO017186, GWHGAZTO017246, GWHGAZTO017247, GWHGAZTO017496, GWHGAZTO019116, GWHGAZTO019520, GWHGAZTO020142, GWHGAZTO021290, GWHGAZTO021469, GWHGAZTO022019, GWHGAZTO022304, GWHGAZTO022702, GWHGAZTO023275, GWHGAZTO023283, GWHGAZTO023510, GWHGAZTO023602,
GWHGAZTO024257, GWHGAZTO024443, GWHGAZTO025736, GWHGAZTO026006, GWHGAZTO026802, GWHGAZTO027216, GWHGAZTO027367, GWHGAZTO027463, GWHGAZTO027576, GWHGAZTO028970, GWHGAZTO029372, GWHGAZTO029817, GWHGAZTO029848, GWHGAZTO030164, GWHGAZTO031110, GWHGAZTO031352, GWHGAZTO031909, GWHGAZTO032414, GWHGAZTO032615, GWHGAZTO032708, GWHGAZTO032762, GWHGAZTO032837, GWHGAZTO033019, GWHGAZTO033216, GWHGAZTO035185,
GWHGAZTO036085, GWHGAZTO036287, GWHGAZTO036434, GWHGAZTO037080, GWHGAZTO037188, GWHGAZTO038208, GWHGAZTO039081, GWHGAZTO039082, GWHGAZTO039334, GWHGAZTO039398, GWHGAZTO039503, GWHGAZTO039868, GWHGAZTO040968, GWHGAZTO041774, GWHGAZTO043005, GWHGAZTO043390, GWHGAZTO044073, GWHGAZTO044607, GWHGAZTO045894, GWHGAZTO046513, GWHGAZTO047207, GWHGAZTO048809, GWHGAZTO049186, GWHGAZTO049301, GWHGAZTO050298,
GWHGAZTO050576, GWHGAZTO050818, GWHGAZTO051779, GWHGAZTO052530, GWHGAZTO052715, GWHGAZTO053508, GWHGAZTO054614, GWHGAZTO054869, GWHGAZTO054948, GWHGAZTO055434, GWHGAZTO055435, GWHGAZTO056051, GWHGAZTO056211, GWHGAZTO056855, GWHGAZTO058246, GWHGAZTO059511, GWHGAZTO060712, GWHGAZTO060832, GWHGAZTO061342, GWHGAZTO061892, GWHGAZTO061929, GWHGAZTO063027, GWHGAZTO063303, GWHGAZTO063765, GWHGAZTO064591,
GWHGAZTO065330, GWHGAZTO067467, GWHGAZTO067740, GWHGAZTO068315, GWHGAZTO068571, GWHGAZTO068682, GWHGAZTO068899, GWHGAZTO068967, GWHGAZTO068969, GWHGAZTO069210, GWHGAZTO069777, GWHGAZTO070729, GWHGAZTO071191, GWHGAZTO071793, GWHGAZTO071840, GWHGAZTO072883, GWHGAZTO073077, GWHGAZTO073343, GWHGAZTO073540, GWHGAZTO074407, GWHGAZTO074561, GWHGAZTO075689, GWHGAZTO075945, GWHGAZTO076698, GWHGAZTO077079,
GWHGAZTO077247, GWHGAZTO077342, GWHGAZTO077435, GWHGAZTO077865, GWHGAZTO078583, GWHGAZTO079056, GWHGAZTO079507, GWHGAZTO079536, GWHGAZTO079845, GWHGAZTO081043, GWHGAZTO081323, GWHGAZTO081470, GWHGAZTO081653, GWHGAZTO081755, GWHGAZTO081791, GWHGAZTO081876, GWHGAZTO081877, GWHGAZTO082047, GWHGAZTO082263, GWHGAZTO083268, GWHGAZTO084867, GWHGAZTO085031, GWHGAZTO085186, GWHGAZTO085335, GWHGAZTO085382,
GWHGAZTO085939, GWHGAZTO086046, GWHGAZTO086967, GWHGAZTO087793, GWHGAZTO088055, GWHGAZTO088114, GWHGAZTO088233, GWHGAZTO088639, GWHGAZTO089278, GWHGAZTO089489, GWHGAZTO090654, GWHGAZTO091590, GWHGAZTO092110, GWHGAZTO093164, GWHGAZTO093404, GWHGAZTO095414, GWHGAZTO095810, GWHGAZTO095929, GWHGAZTO096799, GWHGAZTO097065, GWHGAZTO097268, GWHGAZTO098181, GWHGAZTO098936, GWHGAZTO099103

Protein modification > phosphorylation > protein aspartate phosphatase superfamily (41):
GWHGAZTO019710, GWHGAZTO056607, GWHGAZTO006229, GWHGAZTO084204, GWHGAZTO084617, GWHGAZTO076641, GWHGAZTO056304, GWHGAZTO005198, GWHGAZTO080251, GWHGAZTO071377, GWHGAZTO036211, GWHGAZTO072853, GWHGAZTO012189, GWHGAZTO034631, GWHGAZTO090217, GWHGAZTO064208, GWHGAZTO030597, GWHGAZTO036615, GWHGAZTO026749, GWHGAZTO058358, GWHGAZTO058556, GWHGAZTO027611, GWHGAZTO089453, GWHGAZTO035683, GWHGAZTO085515,
GWHGAZTO003967, GWHGAZTO083541, GWHGAZTO006055, GWHGAZTO085131, GWHGAZTO077466, GWHGAZTO042525, GWHGAZTO072851, GWHGAZTO033219, GWHGAZTO035276, GWHGAZTO004266, GWHGAZTO082268, GWHGAZTO005807, GWHGAZTO090229, GWHGAZTO041726, GWHGAZTO058137, GWHGAZTO057538

Protein modification > phosphorylation > protein dual-specifity phosphatase families (12):
GWHGAZTO087022 GWHGAZTO013577 GWHGAZTO002499 GWHGAZTO020476 GWHGAZTO065522 GWHGAZTO062545 GWHGAZTO002289 GWHGAZTO038257 GWHGAZTO054929 GWHGAZTO081506 GWHGAZTO010332 GWHGAZTO002836

Protein modification > phosphorylation > CMGC protein kinase superfamily (138):
- GWHGAZTO001876
- GWHGAZTO091473
- GWHGAZTO092385
- GWHGAZTO033237
- GWHGAZTO084968
- GWHGAZTO031280
- GWHGAZTO022698
- GWHGAZTO053718
- GWHGAZTO020302
- GWHGAZTO058136
- GWHGAZTO016200
- GWHGAZTO066749
- GWHGAZTO055068
- GWHGAZTO056412
- GWHGAZTO085286
- GWHGAZTO076573
- GWHGAZTO059049
- GWHGAZTO067886
- GWHGAZTO061750
- GWHGAZTO038921
- GWHGAZTO080980
- GWHGAZTO026398
- GWHGAZTO039213
- GWHGAZTO026674
- GWHGAZTO071921
- GWHGAZTO014283
- GWHGAZTO087930
- GWHGAZTO085134
- GWHGAZTO009431
- GWHGAZTO068181
- GWHGAZTO091297
- GWHGAZTO035407
- GWHGAZTO003606
- GWHGAZTO081741
- GWHGAZTO026812
- GWHGAZTO068079
- GWHGAZTO055972
- GWHGAZTO000165
- GWHGAZTO002177
- GWHGAZTO084324
- GWHGAZTO040707
- GWHGAZTO077412
- GWHGAZTO073428
- GWHGAZTO030188
- GWHGAZTO067443
- GWHGAZTO038673
- GWHGAZTO035277
- GWHGAZTO016346
- GWHGAZTO071938
- GWHGAZTO056308
- GWHGAZTO085864
- GWHGAZTO093331
- GWHGAZTO058181
- GWHGAZTO036024
- GWHGAZTO011276
- GWHGAZTO083558
- GWHGAZTO062254
- GWHGAZTO052633
- GWHGAZTO006729
- GWHGAZTO007025
- GWHGAZTO036213
- GWHGAZTO084205
- GWHGAZTO027592
- GWHGAZTO079878
- GWHGAZTO005805
- GWHGAZTO082297
- GWHGAZTO009859
- GWHGAZTO041777
- GWHGAZTO003968
- GWHGAZTO067980
- GWHGAZTO062120
- GWHGAZTO004265
- GWHGAZTO034624
- GWHGAZTO023449
- GWHGAZTO089490
- GWHGAZTO065929
- GWHGAZTO087599
- GWHGAZTO005864
- GWHGAZTO027540
- GWHGAZTO019383
- GWHGAZTO070676
- GWHGAZTO046784
- GWHGAZTO036338
- GWHGAZTO036389
- GWHGAZTO046412
- GWHGAZTO002630
- GWHGAZTO014884
- GWHGAZTO016461
- GWHGAZTO077447
- GWHGAZTO059355
- GWHGAZTO032695
- GWHGAZTO063025
- GWHGAZTO006416
- GWHGAZTO099043
- GWHGAZTO083525
- GWHGAZTO092967
- GWHGAZTO071010
- GWHGAZTO040312
- GWHGAZTO054227
- GWHGAZTO034651
- GWHGAZTO032613
- GWHGAZTO073518
- GWHGAZTO036979
- GWHGAZTO076705
- GWHGAZTO089191
- GWHGAZTO087409
- GWHGAZTO068304
- GWHGAZTO074192
- GWHGAZTO024017
- GWHGAZTO026832
- GWHGAZTO089104
- GWHGAZTO049297
- GWHGAZTO016552
- GWHGAZTO040742
- GWHGAZTO032299
- GWHGAZTO056606
- GWHGAZTO020284
- GWHGAZTO093618
- GWHGAZTO045489
- GWHGAZTO036667
- GWHGAZTO043771
- GWHGAZTO017364
- GWHGAZTO016099
- GWHGAZTO061837
- GWHGAZTO069089
- GWHGAZTO076718
- GWHGAZTO010012
- GWHGAZTO001079
- GWHGAZTO058753
- GWHGAZTO076310
- GWHGAZTO053763
- GWHGAZTO054623
- GWHGAZTO009543
- GWHGAZTO095924
- GWHGAZTO044853
- GWHGAZTO085568
- GWHGAZTO081651
- GWHGAZTO085235

Protein modification > phosphorylation > CK protein kinase superfamily (31):
- GWHGAZTO057017
- GWHGAZTO054038
- GWHGAZTO019560
- GWHGAZTO057329
- GWHGAZTO053701
- GWHGAZTO082232
- GWHGAZTO030462
- GWHGAZTO089900
- GWHGAZTO072975
- GWHGAZTO076959
- GWHGAZTO033189
- GWHGAZTO036493
- GWHGAZTO061337
- GWHGAZTO071234
- GWHGAZTO040477
- GWHGAZTO005010
- GWHGAZTO085388
- GWHGAZTO021365
- GWHGAZTO042236
- GWHGAZTO008992
- GWHGAZTO080138
- GWHGAZTO040762
- GWHGAZTO004646
- GWHGAZTO005291
- GWHGAZTO053700
- GWHGAZTO055814
- GWHGAZTO027080
- GWHGAZTO069367
- GWHGAZTO057639
- GWHGAZTO017711
- GWHGAZTO003456

Protein modification > phosphorylation > CAMK protein kinase superfamily (166):
GWHGAZTO000267, GWHGAZTO000295, GWHGAZTO001911, GWHGAZTO002135, GWHGAZTO003243, GWHGAZTO003565, GWHGAZTO003912, GWHGAZTO003999, GWHGAZTO005167, GWHGAZTO005169, GWHGAZTO005574, GWHGAZTO005735, GWHGAZTO005800, GWHGAZTO006177, GWHGAZTO006677, GWHGAZTO009345, GWHGAZTO009593, GWHGAZTO009856, GWHGAZTO010155, GWHGAZTO010316, GWHGAZTO010329, GWHGAZTO010654, GWHGAZTO013559, GWHGAZTO013574, GWHGAZTO013873,
GWHGAZTO014175, GWHGAZTO015074, GWHGAZTO015642, GWHGAZTO015767, GWHGAZTO016100, GWHGAZTO016379, GWHGAZTO016659, GWHGAZTO016807, GWHGAZTO018974, GWHGAZTO019586, GWHGAZTO020143, GWHGAZTO021345, GWHGAZTO021584, GWHGAZTO021909, GWHGAZTO021933, GWHGAZTO023486, GWHGAZTO023740, GWHGAZTO023746, GWHGAZTO023839, GWHGAZTO024198, GWHGAZTO024391, GWHGAZTO025461, GWHGAZTO026295, GWHGAZTO026845, GWHGAZTO027041,
GWHGAZTO027046, GWHGAZTO027260, GWHGAZTO027679, GWHGAZTO029176, GWHGAZTO029341, GWHGAZTO029645, GWHGAZTO030492, GWHGAZTO032261, GWHGAZTO032638, GWHGAZTO034134, GWHGAZTO035001, GWHGAZTO035279, GWHGAZTO035364, GWHGAZTO035486, GWHGAZTO035501, GWHGAZTO035509, GWHGAZTO035693, GWHGAZTO035857, GWHGAZTO036416, GWHGAZTO039575, GWHGAZTO040700, GWHGAZTO042063, GWHGAZTO042137, GWHGAZTO043170, GWHGAZTO044161,
GWHGAZTO044632, GWHGAZTO045248, GWHGAZTO045283, GWHGAZTO048709, GWHGAZTO051000, GWHGAZTO051378, GWHGAZTO051380, GWHGAZTO051847, GWHGAZTO053772, GWHGAZTO053774, GWHGAZTO054582, GWHGAZTO055608, GWHGAZTO055938, GWHGAZTO056258, GWHGAZTO056337, GWHGAZTO057505, GWHGAZTO057912, GWHGAZTO058133, GWHGAZTO058493, GWHGAZTO061659, GWHGAZTO061881, GWHGAZTO062118, GWHGAZTO062395, GWHGAZTO062529, GWHGAZTO062542,
GWHGAZTO062830, GWHGAZTO065371, GWHGAZTO065508, GWHGAZTO065782, GWHGAZTO066029, GWHGAZTO066910, GWHGAZTO067500, GWHGAZTO067887, GWHGAZTO068131, GWHGAZTO068400, GWHGAZTO068548, GWHGAZTO070602, GWHGAZTO071258, GWHGAZTO071796, GWHGAZTO072954, GWHGAZTO073201, GWHGAZTO073371, GWHGAZTO073930, GWHGAZTO073935, GWHGAZTO074105, GWHGAZTO074354, GWHGAZTO074502, GWHGAZTO075435, GWHGAZTO075998, GWHGAZTO076235,
GWHGAZTO076733, GWHGAZTO076918, GWHGAZTO077129, GWHGAZTO077531, GWHGAZTO078869, GWHGAZTO079026, GWHGAZTO079321, GWHGAZTO080551, GWHGAZTO080793, GWHGAZTO081219, GWHGAZTO081287, GWHGAZTO081290, GWHGAZTO081685, GWHGAZTO083915, GWHGAZTO084283, GWHGAZTO084395, GWHGAZTO084411, GWHGAZTO084628, GWHGAZTO084786, GWHGAZTO085622, GWHGAZTO087909, GWHGAZTO088307, GWHGAZTO089244, GWHGAZTO089745, GWHGAZTO089827,
GWHGAZTO090077, GWHGAZTO091663, GWHGAZTO092132, GWHGAZTO092585, GWHGAZTO092606, GWHGAZTO092739, GWHGAZTO092788, GWHGAZTO093056, GWHGAZTO093130, GWHGAZTO093132, GWHGAZTO095301, GWHGAZTO096149, GWHGAZTO097448, GWHGAZTO097812, GWHGAZTO097814, GWHGAZTO098256

Protein modification > phosphorylation > AGC protein kinase superfamily (54):
- GWHGAZTO001567
- GWHGAZTO006206
- GWHGAZTO008991
- GWHGAZTO013261
- GWHGAZTO014491
- GWHGAZTO014991
- GWHGAZTO015952
- GWHGAZTO017737
- GWHGAZTO019850
- GWHGAZTO020537
- GWHGAZTO023886
- GWHGAZTO026313
- GWHGAZTO028859
- GWHGAZTO029418
- GWHGAZTO030198
- GWHGAZTO030752
- GWHGAZTO033453
- GWHGAZTO035667
- GWHGAZTO038124
- GWHGAZTO040454
- GWHGAZTO040869
- GWHGAZTO049102
- GWHGAZTO049218
- GWHGAZTO050394
- GWHGAZTO051942
- GWHGAZTO052034
- GWHGAZTO053477
- GWHGAZTO054062
- GWHGAZTO058533
- GWHGAZTO061336
- GWHGAZTO062096
- GWHGAZTO065268
- GWHGAZTO066637
- GWHGAZTO066826
- GWHGAZTO067759
- GWHGAZTO069392
- GWHGAZTO071503
- GWHGAZTO072176
- GWHGAZTO074064
- GWHGAZTO076241
- GWHGAZTO078484
- GWHGAZTO079106
- GWHGAZTO079886
- GWHGAZTO080407
- GWHGAZTO081235
- GWHGAZTO082491
- GWHGAZTO084601
- GWHGAZTO086912
- GWHGAZTO093076
- GWHGAZTO095744
- GWHGAZTO095861
- GWHGAZTO096878
- GWHGAZTO098365
- GWHGAZTO098459

Protein modification > phosphorylation > protein kinase (Aurora) (4):
GWHGAZTO026232, GWHGAZTO040827, GWHGAZTO076172, GWHGAZTO076736

Protein modification > phosphorylation > protein kinase (BUB) (2):
- GWHGAZTO044087
- GWHGAZTO091603

Protein modification > phosphorylation > protein kinase (BUD32) (3):
GWHGAZTO008612, GWHGAZTO060926, GWHGAZTO070806

Identifier: 18.4
Parent bin: Protein modification
Child terms with annotated genes: Protein modification > phosphorylation > TKL protein kinase superfamily (1144); Protein modification > phosphorylation > protein kinase (CDC7) (2); Protein modification > phosphorylation > protein kinase (Haspin) (2); Protein modification > phosphorylation > bifunctional protein kinase and mRNA endoribonuclease (IRE) (1); Protein modification > phosphorylation > protein kinase (NAK) (9); Protein modification > phosphorylation > protein kinase (NEK) (13); Protein modification > phosphorylation > protein kinase (SCY1) (2); Protein modification > phosphorylation > protein kinase (TTK) (2); Protein modification > phosphorylation > protein kinase (ULK) (9); Protein modification > phosphorylation > protein kinase (VPS15) (2); Protein modification > phosphorylation > protein kinase (WEE) (2); Protein modification > phosphorylation > STE protein kinase superfamily (91); Protein modification > phosphorylation > protein kinase (TLK) (2); Protein modification > phosphorylation > atypical protein kinase (RIO) (4); Protein modification > phosphorylation > atypical protein kinase (ABC1) (31); Protein modification > phosphorylation > bifunctional cGMP-dependent protein kinase and phosphatase (PKG) (2); Protein modification > phosphorylation > protein tyrosine phosphatase (PTP) superfamily (15); Protein modification > phosphorylation > protein serine/threonine phosphatase superfamily (199); Protein modification > phosphorylation > protein aspartate phosphatase superfamily (41); Protein modification > phosphorylation > protein dual-specifity phosphatase families (12); Protein modification > phosphorylation > CMGC protein kinase superfamily (138); Protein modification > phosphorylation > CK protein kinase superfamily (31); Protein modification > phosphorylation > CAMK protein kinase superfamily (166); Protein modification > phosphorylation > AGC protein kinase superfamily (54); Protein modification > phosphorylation > protein kinase (Aurora) (4); Protein modification > phosphorylation > protein kinase (BUB) (2); Protein modification > phosphorylation > protein kinase (BUD32) (3)
